One subsystem of EMBL GEMs Piscirickettsia salmonis LF 89 ATCC VR 1361, a genome-scale metabolic model of Piscirickettsia salmonis LF 89 ATCC VR 1361: 28 reactions and 21 genes.
The model file names no subsystems; reactions are grouped by the subsystem or pathway that their identifiers have in BiGG, VMH, KEGG or MetaCyc, so a group may be only a fragment of its pathway.

reaction | equation | compartment | EC | gene rule | PMID
Adenosylmethionine decarboxylase | S-Adenosyl-L-methionine + H+ => S-Adenosylmethioninamine + CO2 | cytosol | 4.1.1.50 | speD | -
Spermidine synthase | S-Adenosylmethioninamine + Putrescine => 5-Methylthioadenosine + H+ + Spermidine | cytosol | 2.5.1.16 | WP_017377246.1 | -
Methylthioadenosine nucleosidase | 5-Methylthioadenosine + H2O => 5-Methylthio-D-ribose + Adenine | cytosol | 3.2.2.9 | WP_017377914.1 | -
5-methylthioribose kinase | 5-Methylthio-D-ribose + ATP => ADP + H+ + 5-Methylthio-5-deoxy-D-ribose 1-phosphate | cytosol | 2.7.1.100 | WP_017375805.1 | -
5-methylthioribose-1-phosphate isomerase | 5-Methylthio-5-deoxy-D-ribose 1-phosphate <=> 5-Methylthio-5-deoxy-D-ribulose 1-phosphate | cytosol | 5.3.1.23 | WP_017375809.1 | -
5-Methylthio-5-deoxy-D-ribulose 1-phosphate dehydratase | 5-Methylthio-5-deoxy-D-ribulose 1-phosphate => H2O + 2,3-diketo-5-methylthio-1-phosphopentane | cytosol | 4.2.1.109 | WP_017375808.1 | -
2,3-diketo-5-methylthio-1-phosphopentane degradation reaction | H2O + O2 + 2,3-diketo-5-methylthio-1-phosphopentane => Formate + 2 H+ + Phosphate + 2-keto-4-methylthiobutyrate | cytosol | - | - | -
2-keto-4-methylthiobutyrate transamination | L-Glutamate + 2-keto-4-methylthiobutyrate => 2-Oxoglutarate + L-Methionine | cytosol | 2.6.1.5, 2.6.1.57 | - | -
4-aminobutyrate transaminase | 4-Aminobutanoate + 2-Oxoglutarate => L-Glutamate + Succinic semialdehyde | cytosol | 2.6.1.19 | WP_017376923.1 | -
Acetylornithine transaminase | N2-Acetyl-L-ornithine + 2-Oxoglutarate <=> N-Acetyl-L-glutamate 5-semialdehyde + L-Glutamate | cytosol | 2.6.1.11 | WP_017376923.1 | -
Glutamate 5-kinase | ATP + L-Glutamate => ADP + L-Glutamate 5-phosphate | cytosol | 2.7.2.11 | WP_027242633.1 | -
Glutamate 5 semialdehyde dehydrogenase | L-Glutamate 5-phosphate + H+ + NADH => L-Glutamate 5-semialdehyde + NAD+ + Phosphate | cytosol | 1.2.1.41 | - | -
L-glutamate 5-semialdehyde dehydratase (spontaneous) | L-Glutamate 5-semialdehyde => 1-Pyrroline-5-carboxylate + H+ + H2O | cytosol | - | none (spontaneous) | -
1-pyrroline-5-carboxylate dehydrogenase | 1-Pyrroline-5-carboxylate + 2 H2O + NAD+ => L-Glutamate + H+ + NADH | cytosol | 1.5.1.12 | WP_027243161.1 | -
Pyrroline-5-carboxylate reductase | 1-Pyrroline-5-carboxylate + 2 H+ + NADPH => NADP+ + L-Proline | cytosol | 1.5.1.2 | WP_017376246.1 | -
Proline dehydrogenase | FAD + L-Proline => 1-Pyrroline-5-carboxylate + FADH2 + H+ | cytosol | 1.5.99.8 | WP_027243161.1 | -
Succinate-semialdehyde dehydrogenase (NAD) | H2O + NAD+ + Succinic semialdehyde => 2 H+ + NADH + Succinate | cytosol | 1.2.1.24 | WP_017377761.1 | -
Succinate-semialdehyde dehydrogenase (NADP) | H2O + NADP+ + Succinic semialdehyde => 2 H+ + NADPH + Succinate | cytosol | 1.2.1.79 | WP_017377761.1 | -
Ornithine transaminase | 2-Oxoglutarate + Ornithine => L-Glutamate + L-Glutamate 5-semialdehyde | cytosol | 2.6.1.13 | WP_017376923.1 | -
Succinylornithine transaminase | 2-Oxoglutarate + N2-Succinyl-L-ornithine => L-Glutamate + N2-Succinyl-L-glutamate 5-semialdehyde | cytosol | 2.6.1.81 | - | -
Succinylglutamic semialdehyde dehydrogenase | H2O + NAD+ + N2-Succinyl-L-glutamate 5-semialdehyde => 2 H+ + NADH + N2-Succinyl-L-glutamate | cytosol | 1.2.1.71 | WP_017376515.1 | -
Succinylglutamate desuccinylase | H2O + N2-Succinyl-L-glutamate => L-Glutamate + Succinate | cytosol | 3.5.1.96 | WP_017377545.1 | -
Aminopeptidase (pro-gly) | H2O + L-Prolinylglycine => Glycine + L-Proline | cytosol | - | WP_017376401.1 or WP_017377328.1 or WP_027242739.1 | -
Arginine decarboxylase | L-Arginine + H+ => Agmatine + CO2 | cytosol | 4.1.1.19 | WP_017377384.1 | -
Arginine decarboxylase | L-Arginine + H+ => Agmatine + CO2 | periplasm | 4.1.1.19 | WP_017377384.1 | -
Arginine succinyltransferase | L-Arginine + Succinyl-CoA => CoA + H+ + N2-Succinyl-L-arginine | cytosol | 2.3.1.109 | WP_017376514.1 | -
Succinylarginine dihydrolase | 2 H+ + 2 H2O + N2-Succinyl-L-arginine => CO2 + 2 Ammonium + N2-Succinyl-L-ornithine | cytosol | 3.5.3.23 | WP_017376516.1 | -
Carbamoyl-phosphate synthase (glutamine-hydrolysing) | 2 ATP + L-Glutamine + H2O + Bicarbonate => 2 ADP + Carbamoyl phosphate + L-Glutamate + 2 H+ + Phosphate | cytosol | 6.3.5.5 | WP_027242978.1 or (WP_017375707.1 and WP_027242978.1) | -

Subsystem: Arginine and proline metabolism